N(7)-methylguanine-tRNA biosynthesis in Corallococcus exercitus

Class: tRNA modification. Proteins placed by automatic annotation (unreviewed entries).

Member: tRNA (guanine(46)-N(7))-methyltransferase (EC 2.1.1.33). Genes: trmB (HMI49_07995, A0A3A8I125)
  guanosine(46) in tRNA + S-adenosyl-L-methionine = N(7)-methylguanosine(46) in tRNA + S-adenosyl-L-homocysteine [RHEA:42708]
